One subsystem of EMBL GEMs Corynebacterium sputi DSM 45148, a genome-scale metabolic model of Corynebacterium sputi DSM 45148: 39 reactions and 23 genes.
The model file names no subsystems; reactions are grouped by the subsystem or pathway that their identifiers have in BiGG, VMH, KEGG or MetaCyc, so a group may be only a fragment of its pathway.

- 4-Aminobutanoate [extracellular space] + H+ [extracellular space] <=> 4-Aminobutanoate [cytosol] + H+ [cytosol]. 4 aminobutyrate reversible transport in via proton symport, encoded by WP_034647022.1 or WP_051259849.1.
- Acetoacetate [extracellular space] + H+ [extracellular space] <=> Acetoacetate [cytosol] + H+ [cytosol]. Acetoacetate transport via proton symport, no gene assigned.
- Acetaldehyde [extracellular space] <=> Acetaldehyde [cytosol]. Acetaldehyde reversible transport, spontaneous (no gene).
- L-Alanine [extracellular space] + H+ [extracellular space] <=> L-Alanine [cytosol] + H+ [cytosol]. L alanine reversible transport via proton symport, encoded by WP_051259974.1.
- L-Alanine [extracellular space] + Sodium [extracellular space] => L-Alanine [cytosol] + Sodium [cytosol]. Alanine-Sodium symporter, encoded by WP_051259974.1.
- L-Arginine [extracellular space] <=> L-Arginine [cytosol]. ARGtiDF, encoded by WP_051259849.1.
- L-Aspartate [extracellular space] + 2 H+ [extracellular space] => L-Aspartate [cytosol] + 2 H+ [cytosol]. Aspartate transport via proton symport (2 H), encoded by WP_051260119.1.
- Choline [extracellular space] + H+ [extracellular space] <=> Choline [cytosol] + H+ [cytosol]. Choline transport via proton symport, encoded by WP_027019695.1.
- CO2 [extracellular space] <=> CO2 [cytosol]. CO2 transporter via diffusion, spontaneous (no gene).
- ATP [cytosol] + H2O [cytosol] + Deoxyribose [extracellular space] => ADP [cytosol] + H+ [cytosol] + Phosphate [cytosol] + Deoxyribose [cytosol]. Deoxyribose transport via ABC system, no gene assigned.
- Ethanolamine [extracellular space] <=> Ethanolamine [cytosol]. Ethanolamine transport via diffusion  extracellular, no gene assigned.
- Fumarate [extracellular space] + 2 H+ [extracellular space] => Fumarate [cytosol] + 2 H+ [cytosol]. Fumarate transport via proton symport (2 H), encoded by WP_051260119.1.
- D-Glucose [extracellular space] + H+ [extracellular space] => D-Glucose [cytosol] + H+ [cytosol]. D-glucose transport in via proton symport, encoded by WP_027020017.1.
- Glycine [extracellular space] + H+ [extracellular space] <=> Glycine [cytosol] + H+ [cytosol]. Glycine reversible transport via proton symport, encoded by WP_051259974.1.
- Guanine [extracellular space] + H+ [extracellular space] => Guanine [cytosol] + H+ [cytosol]. Guanine reversible transport via proton symport, encoded by WP_027019905.1.
- H2O [extracellular space] <=> H2O [cytosol]. H2O transport via diffusion, spontaneous (no gene).
- Hydrogen sulfide [extracellular space] <=> Hydrogen sulfide [cytosol]. H2St, spontaneous (no gene).
- H+ [extracellular space] + Hypoxanthine [extracellular space] => H+ [cytosol] + Hypoxanthine [cytosol]. Hypoxanthine reversible transport via proton symport, encoded by WP_027019905.1.
- H+ [extracellular space] + Potassium [extracellular space] => H+ [cytosol] + Potassium [cytosol]. Potassium reversible transport  via proton symport, encoded by WP_027020146.1 or WP_051260371.1 or (WP_027020146.1 and WP_051260196.1).
- L-Lysine [extracellular space] <=> L-Lysine [cytosol]. LYStiDF, encoded by WP_051259849.1.
- 2 H+ [extracellular space] + L-Malate [extracellular space] => 2 H+ [cytosol] + L-Malate [cytosol]. Malate transport via proton symport (2 H), encoded by WP_051260119.1.
- 2-Oxoglutarate [cytosol] + L-Malate [extracellular space] <=> L-Malate [cytosol] + 2-Oxoglutarate [extracellular space]. Alpha ketoglutaratemalate transporter, encoded by WP_084142172.1.
- 2-Oxoglutarate [extracellular space] + H+ [extracellular space] <=> 2-Oxoglutarate [cytosol] + H+ [cytosol]. 2 oxoglutarate reversible transport via symport, encoded by WP_084142172.1.
- H+ [extracellular space] + D-Mannose [extracellular space] => H+ [cytosol] + D-Mannose [cytosol]. D mannose transport in via proton symport, encoded by WP_084141711.1.
- Sodium [cytosol] + H+ [extracellular space] => H+ [cytosol] + Sodium [extracellular space]. Sodium proton antiporter  HNA is 11, encoded by WP_027020125.1 or WP_027020329.1 or WP_027020331.1 or WP_027020332.1 or WP_084142068.1.
- 2 Sodium [cytosol] + 3 H+ [extracellular space] => 3 H+ [cytosol] + 2 Sodium [extracellular space]. Sodium proton antiporter (H:NA is 1.5), encoded by WP_027020061.1.
- Ammonium [extracellular space] <=> Ammonium [cytosol]. Ammonia reversible transport, encoded by WP_084142088.1 (can also be spontaneous).
- Nitric oxide [extracellular space] <=> Nitric oxide [cytosol]. NO transport (diffusion), no gene assigned.
- O2 [extracellular space] <=> O2 [cytosol]. O2 transport  diffusion, spontaneous (no gene).
- H+ [extracellular space] + Phosphate [extracellular space] <=> H+ [cytosol] + Phosphate [cytosol]. Phosphate reversible transport via symport, encoded by WP_027020717.1.
- H+ [extracellular space] + (R)-Pantothenate [extracellular space] <=> H+ [cytosol] + (R)-Pantothenate [cytosol]. Pantothenate reversible transport via proton symport, encoded by WP_027019921.1.
- H+ [extracellular space] + L-Proline [extracellular space] <=> H+ [cytosol] + L-Proline [cytosol]. L proline reversible transport via proton symport, encoded by WP_084141853.1.
- Sodium [extracellular space] + L-Proline [extracellular space] => Sodium [cytosol] + L-Proline [cytosol]. Na+/Proline-L symporter, encoded by WP_084141853.1.
- Spermidine [cytosol] + H+ [extracellular space] => H+ [cytosol] + Spermidine [extracellular space]. Spermidine transport out via proton antiport, encoded by WP_027019469.1.
- 2 H+ [extracellular space] + Succinate [extracellular space] => 2 H+ [cytosol] + Succinate [cytosol]. Succinate transport via proton symport (2 H), encoded by WP_051260119.1.
- H+ [extracellular space] + Succinate [extracellular space] <=> H+ [cytosol] + Succinate [cytosol]. Succinate transport via proton symport, encoded by WP_084142172.1.
- Urea [extracellular space] <=> Urea [cytosol]. Urea transport via facilitate diffusion, no gene assigned.
- Ornithine [extracellular space] <=> Ornithine [cytosol]. Ornithine transport via diffusion, encoded by WP_051259849.1.
- Ornithine [cytosol] + Putrescine [extracellular space] <=> Putrescine [cytosol] + Ornithine [extracellular space]. Putrescine/ornithine antiporter, no gene assigned.

Subsystem: Transport, extracellular